Organism: Beta vulgaris subsp. vulgaris
Source: MapMan bin assignment (MapMan store resource 534)

CER1-CER3 complex (10):
bv1_002520_txed, bv1_017100_ksmd, bv1_017110_ruxu, bv3_051170_zqfa, bv5_125280_gkqj, bv6_136260_wrxd, bv7_167560_ymgq, bv7_171690_cokm, bv8_192120_gcrt, bv_003520_qcgx

MapMan bin: Cell wall organisation > cutin and suberin > cuticular lipid formation > alkane-forming pathway
Identifier: 21.9.1.7
Parent bin: Cell wall organisation > cutin and suberin > cuticular lipid formation
Child terms with annotated genes: Cell wall organisation > cutin and suberin > cuticular lipid formation > alkane-forming pathway > CER1-CER3 alkane-forming complex (10)
